Organism: Solanum tuberosum
Source: MapMan bin assignment (PLAZA 5.0)

Genes assigned to this bin (1):
- LOC102588960 (uncharacterized LOC102588960)

MapMan bin: Chromatin organisation > organelle machinery > plastid nucleoid-associated activities > DNA-binding factor (PEND)
Identifier: 12.6.2.1
Parent bin: Chromatin organisation > organelle machinery > plastid nucleoid-associated activities
